A KEGG organism pathway
Organism: Frigoriglobus tundricola (Prokaryotes > Bacteria > Planctomycetota > Frigoriglobus)
Projected from a reference pathway through KEGG orthologs, so not all of it need apply to this organism.

Reaction sequence 1:
1. Pyruvate + Thiamin diphosphate => 2-(alpha-Hydroxyethyl)thiamine diphosphate. Pyruvate + Thiamin diphosphate <=> 2-(alpha-Hydroxyethyl)thiamine diphosphate + CO2 (R00014, EC 1.2.4.1). Catalysed by pyruvate dehydrogenase E1 component: FTUN_6776.
2. 2-(alpha-Hydroxyethyl)thiamine diphosphate + Enzyme N6-(lipoyl)lysine <=> [Dihydrolipoyllysine-residue acetyltransferase] S-acetyldihydrolipoyllysine + Thiamin diphosphate (R03270, EC 1.2.4.1). Catalysed by pyruvate dehydrogenase E1 component: FTUN_6776.
3. [Dihydrolipoyllysine-residue acetyltransferase] S-acetyldihydrolipoyllysine => Acetyl-CoA + Enzyme N6-(dihydrolipoyl)lysine. Acetyl-CoA + Enzyme N6-(dihydrolipoyl)lysine <=> CoA + [Dihydrolipoyllysine-residue acetyltransferase] S-acetyldihydrolipoyllysine (R02569, EC 2.3.1.12). Catalysed by pyruvate dehydrogenase E2 component (dihydrolipoyllysine-residue acetyltransferase): FTUN_6777.
Alternative to steps 1-3: Pyruvate => Acetyl-CoA. Pyruvate + CoA + NAD+ <=> Acetyl-CoA + CO2 + NADH + H+ (R00209, EC 1.2.1.104). Catalysed by pyruvate dehydrogenase E1 component: FTUN_6776; dihydrolipoyl dehydrogenase: FTUN_3766, FTUN_2029; pyruvate dehydrogenase E2 component (dihydrolipoyllysine-residue acetyltransferase): FTUN_6777.
4. Enzyme N6-(dihydrolipoyl)lysine <=> Enzyme N6-(lipoyl)lysine. Enzyme N6-(dihydrolipoyl)lysine + NAD+ <=> Enzyme N6-(lipoyl)lysine + NADH + H+ (R07618, EC 1.8.1.4). Catalysed by dihydrolipoyl dehydrogenase: FTUN_3766, FTUN_2029.

Reaction sequence 2:
1. Octanoyl-[acp] => [Lipoyl-carrier protein E2]-N6-octanoyl-L-lysine. Octanoyl-[acp] + Lipoyl-carrier protein E2 <=> [Lipoyl-carrier protein E2]-N6-octanoyl-L-lysine + Acyl-carrier protein (R12427, EC 2.3.1.181). Catalysed by lipoyl(octanoyl) transferase: FTUN_8359.
2. [Lipoyl-carrier protein E2]-N6-octanoyl-L-lysine => Enzyme N6-(dihydrolipoyl)lysine. [Lipoyl-carrier protein E2]-N6-octanoyl-L-lysine + [Fe-S] cluster scaffold protein carrying a [4Fe-4S]2+ cluster + 2 S-Adenosyl-L-methionine + 2 Reduced [2Fe-2S] ferredoxin + 8 H+ <=> Enzyme N6-(dihydrolipoyl)lysine + [Fe-S] cluster scaffold protein + 2 Hydrogen sulfide + 4 Fe2+ + 2 L-Methionine + 2 5'-Deoxyadenosine + 2 Oxidized [2Fe-2S] ferredoxin (R12423, EC 2.8.1.8). Catalysed by lipoyl synthase: FTUN_8358.
3. From the substrate of step 1: Octanoyl-[acp] => [Glycine cleavage system H]-N6-octanoyl-L-lysine. Octanoyl-[acp] + Glycine cleavage system H <=> [Glycine cleavage system H]-N6-octanoyl-L-lysine + Acyl-carrier protein (R12428, EC 2.3.1.181). Catalysed by lipoyl(octanoyl) transferase: FTUN_8359; lipoyl(octanoyl) transferase: FTUN_5123.
4. [Glycine cleavage system H]-N6-octanoyl-L-lysine => Dihydrolipoylprotein. [Glycine cleavage system H]-N6-octanoyl-L-lysine + [Fe-S] cluster scaffold protein carrying a [4Fe-4S]2+ cluster + 2 S-Adenosyl-L-methionine + 2 Reduced [2Fe-2S] ferredoxin + 8 H+ <=> Dihydrolipoylprotein + [Fe-S] cluster scaffold protein + 2 Hydrogen sulfide + 4 Fe2+ + 2 L-Methionine + 2 5'-Deoxyadenosine + 2 Oxidized [2Fe-2S] ferredoxin (R12424, EC 2.8.1.8). Catalysed by lipoyl synthase: FTUN_8358.

Reaction sequence 3:
1. Glycine + Lipoylprotein <=> [Protein]-S8-aminomethyldihydrolipoyllysine + CO2 (R03425, EC 1.4.4.2). Catalysed by glycine cleavage system P protein (glycine dehydrogenase) subunit 1: FTUN_3987; glycine cleavage system P protein (glycine dehydrogenase) subunit 2: FTUN_3984.
2. [Protein]-S8-aminomethyldihydrolipoyllysine + Tetrahydrofolate <=> Dihydrolipoylprotein + 5,10-Methylenetetrahydrofolate + Ammonia (R04125, EC 2.1.2.10). Catalysed by glycine cleavage system T protein (aminomethyltransferase): FTUN_3990.
3. Dihydrolipoylprotein <=> Lipoylprotein. Dihydrolipoylprotein + NAD+ <=> Lipoylprotein + NADH + H+ (R03815, EC 1.8.1.4). Catalysed by dihydrolipoyl dehydrogenase: FTUN_3766, FTUN_2029.
4. From the substrate of step 2: Glycine + Tetrahydrofolate => Ammonia + 5,10-Methylenetetrahydrofolate. Glycine + Tetrahydrofolate + NAD+ <=> 5,10-Methylenetetrahydrofolate + Ammonia + CO2 + NADH + H+ (R01221, EC 1.4.1.27). Catalysed by glycine cleavage system P protein (glycine dehydrogenase) subunit 1: FTUN_3987; glycine cleavage system P protein (glycine dehydrogenase) subunit 2: FTUN_3984; dihydrolipoyl dehydrogenase: FTUN_3766, FTUN_2029; glycine cleavage system T protein (aminomethyltransferase): FTUN_3990; glycine cleavage system H protein: FTUN_3989, FTUN_6572.

Further reactions:
Links Enzyme N6-(dihydrolipoyl)lysine + 2-Methylpropanoyl-CoA and [Dihydrolipoyllysine-residue (2-methylpropanoyl)transferase] S-(2-methylpropanoyl)dihydrolipoyllysine. 2-Methylpropanoyl-CoA + Enzyme N6-(dihydrolipoyl)lysine <=> CoA + [Dihydrolipoyllysine-residue (2-methylpropanoyl)transferase] S-(2-methylpropanoyl)dihydrolipoyllysine (R02662, EC 2.3.1.168). Catalysed by 2-oxoisovalerate dehydrogenase E2 component (dihydrolipoyl transacylase): FTUN_3753.
Links Enzyme N6-(dihydrolipoyl)lysine + (S)-2-Methylbutanoyl-CoA and [Dihydrolipoyllysine-residue (2-methylpropanoyl)transferase] S-(2-methylbutanoyl)dihydrolipoyllysine. (S)-2-Methylbutanoyl-CoA + Enzyme N6-(dihydrolipoyl)lysine <=> CoA + [Dihydrolipoyllysine-residue (2-methylpropanoyl)transferase] S-(2-methylbutanoyl)dihydrolipoyllysine (R03174, EC 2.3.1.168). Catalysed by 2-oxoisovalerate dehydrogenase E2 component (dihydrolipoyl transacylase): FTUN_3753.
Links Enzyme N6-(dihydrolipoyl)lysine + 3-Methylbutanoyl-CoA and [Dihydrolipoyllysine-residue (2-methylpropanoyl)transferase] S-(3-methylbutanoyl)dihydrolipoyllysine. 3-Methylbutanoyl-CoA + Enzyme N6-(dihydrolipoyl)lysine <=> CoA + [Dihydrolipoyllysine-residue (2-methylpropanoyl)transferase] S-(3-methylbutanoyl)dihydrolipoyllysine (R04097, EC 2.3.1.168). Catalysed by 2-oxoisovalerate dehydrogenase E2 component (dihydrolipoyl transacylase): FTUN_3753.
2-Oxoglutarate + Thiamin diphosphate => 3-Carboxy-1-hydroxypropyl-ThPP. 2-Oxoglutarate + Thiamin diphosphate <=> 3-Carboxy-1-hydroxypropyl-ThPP + CO2 (R00621, EC 1.2.4.2). Catalysed by 2-oxoglutarate dehydrogenase E1 component: FTUN_2032.
3-Carboxy-1-hydroxypropyl-ThPP + Enzyme N6-(lipoyl)lysine <=> [Dihydrolipoyllysine-residue succinyltransferase] S-succinyldihydrolipoyllysine + Thiamin diphosphate (R03316, EC 1.2.4.2). Catalysed by 2-oxoglutarate dehydrogenase E1 component: FTUN_2032.
Links Thiamin diphosphate + 3-Methyl-2-oxobutanoic acid and 2-Methyl-1-hydroxypropyl-ThPP. 3-Methyl-2-oxobutanoic acid + Thiamin diphosphate <=> 2-Methyl-1-hydroxypropyl-ThPP + CO2 (R07599, EC 1.2.4.4). Catalysed by 2-oxoisovalerate dehydrogenase E1 component subunit alpha: FTUN_3755; 2-oxoisovalerate dehydrogenase E1 component subunit beta: FTUN_3754.
Links 2-Methyl-1-hydroxypropyl-ThPP + Enzyme N6-(lipoyl)lysine and Thiamin diphosphate + [Dihydrolipoyllysine-residue (2-methylpropanoyl)transferase] S-(2-methylpropanoyl)dihydrolipoyllysine. 2-Methyl-1-hydroxypropyl-ThPP + Enzyme N6-(lipoyl)lysine <=> [Dihydrolipoyllysine-residue (2-methylpropanoyl)transferase] S-(2-methylpropanoyl)dihydrolipoyllysine + Thiamin diphosphate (R07600, EC 1.2.4.4). Catalysed by 2-oxoisovalerate dehydrogenase E1 component subunit alpha: FTUN_3755; 2-oxoisovalerate dehydrogenase E1 component subunit beta: FTUN_3754.
Links Thiamin diphosphate + 4-Methyl-2-oxopentanoate and 3-Methyl-1-hydroxybutyl-ThPP. 4-Methyl-2-oxopentanoate + Thiamin diphosphate <=> 3-Methyl-1-hydroxybutyl-ThPP + CO2 (R07601, EC 1.2.4.4). Catalysed by 2-oxoisovalerate dehydrogenase E1 component subunit alpha: FTUN_3755; 2-oxoisovalerate dehydrogenase E1 component subunit beta: FTUN_3754.
Links 3-Methyl-1-hydroxybutyl-ThPP + Enzyme N6-(lipoyl)lysine and Thiamin diphosphate + [Dihydrolipoyllysine-residue (2-methylpropanoyl)transferase] S-(3-methylbutanoyl)dihydrolipoyllysine. 3-Methyl-1-hydroxybutyl-ThPP + Enzyme N6-(lipoyl)lysine <=> [Dihydrolipoyllysine-residue (2-methylpropanoyl)transferase] S-(3-methylbutanoyl)dihydrolipoyllysine + Thiamin diphosphate (R07602, EC 1.2.4.4). Catalysed by 2-oxoisovalerate dehydrogenase E1 component subunit alpha: FTUN_3755; 2-oxoisovalerate dehydrogenase E1 component subunit beta: FTUN_3754.
Links Thiamin diphosphate + (S)-3-Methyl-2-oxopentanoic acid and 2-Methyl-1-hydroxybutyl-ThPP. (S)-3-Methyl-2-oxopentanoic acid + Thiamin diphosphate <=> 2-Methyl-1-hydroxybutyl-ThPP + CO2 (R07603, EC 1.2.4.4). Catalysed by 2-oxoisovalerate dehydrogenase E1 component subunit alpha: FTUN_3755; 2-oxoisovalerate dehydrogenase E1 component subunit beta: FTUN_3754.
Links 2-Methyl-1-hydroxybutyl-ThPP + Enzyme N6-(lipoyl)lysine and Thiamin diphosphate + [Dihydrolipoyllysine-residue (2-methylpropanoyl)transferase] S-(2-methylbutanoyl)dihydrolipoyllysine. 2-Methyl-1-hydroxybutyl-ThPP + Enzyme N6-(lipoyl)lysine <=> [Dihydrolipoyllysine-residue (2-methylpropanoyl)transferase] S-(2-methylbutanoyl)dihydrolipoyllysine + Thiamin diphosphate (R07604, EC 1.2.4.4). Catalysed by 2-oxoisovalerate dehydrogenase E1 component subunit alpha: FTUN_3755; 2-oxoisovalerate dehydrogenase E1 component subunit beta: FTUN_3754.
[Dihydrolipoyllysine-residue succinyltransferase] S-glutaryldihydrolipoyllysine => Enzyme N6-(dihydrolipoyl)lysine + Glutaryl-CoA. Glutaryl-CoA + Enzyme N6-(dihydrolipoyl)lysine <=> CoA + [Dihydrolipoyllysine-residue succinyltransferase] S-glutaryldihydrolipoyllysine (R02571, EC 2.3.1.61). Catalysed by 2-oxoglutarate dehydrogenase E2 component (dihydrolipoamide succinyltransferase): FTUN_2030.
[Dihydrolipoyllysine-residue succinyltransferase] S-succinyldihydrolipoyllysine => Succinyl-CoA + Enzyme N6-(dihydrolipoyl)lysine. Succinyl-CoA + Enzyme N6-(dihydrolipoyl)lysine <=> CoA + [Dihydrolipoyllysine-residue succinyltransferase] S-succinyldihydrolipoyllysine (R02570, EC 2.3.1.61). Catalysed by 2-oxoglutarate dehydrogenase E2 component (dihydrolipoamide succinyltransferase): FTUN_2030.
(R)-Lipoate => Lipoyl-AMP. ATP + (R)-Lipoate <=> Diphosphate + Lipoyl-AMP (R07770, EC 6.3.1.20). Catalysed by lipoate---protein ligase: FTUN_3132.
Octanoic acid => [Lipoyl-carrier protein E2]-N6-octanoyl-L-lysine. ATP + Octanoic acid + Lipoyl-carrier protein E2 <=> [Lipoyl-carrier protein E2]-N6-octanoyl-L-lysine + AMP + Diphosphate (R12429, EC 6.3.1.20). Catalysed by lipoate---protein ligase: FTUN_3132.
(R)-Lipoate => Lipoylprotein. ATP + (R)-Lipoate + Glycine cleavage system H <=> Lipoylprotein + AMP + Diphosphate (R12433, EC 6.3.1.20). Catalysed by lipoate---protein ligase: FTUN_3132.
Dihydrolipoate => Dihydrolipoyl-AMP. ATP + Dihydrolipoate <=> Dihydrolipoyl-AMP + Diphosphate (R12434). Catalysed by lipoate---protein ligase: FTUN_3132.
(R)-Lipoate => Enzyme N6-(lipoyl)lysine. ATP + (R)-Lipoate + Lipoyl-carrier protein E2 <=> Enzyme N6-(lipoyl)lysine + AMP + Diphosphate (R12449, EC 6.3.1.20). Catalysed by lipoate---protein ligase: FTUN_3132.

This pathway is Lipoic acid metabolism - Frigoriglobus tundricola.
KEGG pathway ftj00785
Class: Metabolism > Metabolism of cofactors and vitamins

Modules complete in this genome:
Glycine cleavage system (M00621)
Pyruvate oxidation, pyruvate => acetyl-CoA (M00307)
Lipoic acid biosynthesis, plants and bacteria, octanoyl-ACP => dihydrolipoyl-E2/H (M00881)
